# Fatty acid biosynthesis - Microbacterium suwonense
KEGG pathway msuw00061
Organism: Microbacterium suwonense (Prokaryotes > Bacteria > Actinomycetota > Microbacterium)
The steps and any description are KEGG's general ones. This genome's genes are matched to them by orthology.
Class: Metabolism > Lipid metabolism

[Fatty acid biosynthesis, initiation (module M00082, partly present)]
1. Acetyl-CoA <=> Malonyl-CoA. ATP + Acetyl-CoA + HCO3- <=> ADP + Orthophosphate + Malonyl-CoA (R00742, EC 6.4.1.2). Catalysed by acetyl-CoA/propionyl-CoA/long-chain acyl-CoA carboxylase, biotin carboxylase, biotin carboxyl carrier protein: GCM10025863_03540, GCM10025863_09700.
2. Malonyl-CoA => Malonyl-[acyl-carrier protein]. Malonyl-CoA + Acyl-carrier protein <=> CoA + Malonyl-[acyl-carrier protein] (R01626, EC 2.3.1.39). Catalysed by [acyl-carrier-protein] S-malonyltransferase: GCM10025863_07610.
3. From the substrate of step 1: Acetyl-CoA => Acetyl-[acyl-carrier protein]. Reaction R01624. No gene is listed for this step.
4. Acetyl-[acyl-carrier protein] + Malonyl-[acyl-carrier protein] => Acetoacetyl-[acp]. Acetyl-[acyl-carrier protein] + Malonyl-[acyl-carrier protein] <=> Acetoacetyl-[acp] + CO2 + Acyl-carrier protein (R04355, EC 2.3.1.179). Catalysed by 3-oxoacyl-[acyl-carrier-protein] synthase II: GCM10025863_07580.
* Alternative to steps 3-4: Acetyl-CoA + Malonyl-[acyl-carrier protein] => Acetoacetyl-[acp]. Acetyl-CoA + Malonyl-[acyl-carrier protein] <=> Acetoacetyl-[acp] + CoA + CO2 (R10707, EC 2.3.1.180). Catalysed by 3-oxoacyl-[acyl-carrier-protein] synthase III: GCM10025863_07600.

[Further reactions]
* Acetoacetyl-[acp] <=> (3R)-3-Hydroxybutanoyl-[acyl-carrier protein]. (3R)-3-Hydroxybutanoyl-[acyl-carrier protein] + NADP+ <=> Acetoacetyl-[acp] + NADPH + H+ (R04533, EC 1.1.1.100). Catalysed by 3-oxoacyl-[acyl-carrier protein] reductase: GCM10025863_07280.
* Butyryl-[acp] + Malonyl-[acyl-carrier protein] => 3-Oxohexanoyl-[acp]. Butyryl-[acp] + Malonyl-[acyl-carrier protein] <=> 3-Oxohexanoyl-[acp] + CO2 + Acyl-carrier protein (R04952, EC 2.3.1.179). Catalysed by 3-oxoacyl-[acyl-carrier-protein] synthase II: GCM10025863_07580.
* 3-Oxohexanoyl-[acp] <=> (3R)-3-Hydroxyhexanoyl-[acyl-carrier protein]. (3R)-3-Hydroxyhexanoyl-[acyl-carrier protein] + NADP+ <=> 3-Oxohexanoyl-[acp] + NADPH + H+ (R04953, EC 1.1.1.100). Catalysed by 3-oxoacyl-[acyl-carrier protein] reductase: GCM10025863_07280.
* Hexanoyl-[acp] + Malonyl-[acyl-carrier protein] => 3-Oxooctanoyl-[acp]. Hexanoyl-[acp] + Malonyl-[acyl-carrier protein] <=> 3-Oxooctanoyl-[acp] + CO2 + Acyl-carrier protein (R04957, EC 2.3.1.179). Catalysed by 3-oxoacyl-[acyl-carrier-protein] synthase II: GCM10025863_07580.
* 3-Oxooctanoyl-[acp] <=> (3R)-3-Hydroxyoctanoyl-[acyl-carrier protein]. (3R)-3-Hydroxyoctanoyl-[acyl-carrier protein] + NADP+ <=> 3-Oxooctanoyl-[acp] + NADPH + H+ (R04536, EC 1.1.1.100). Catalysed by 3-oxoacyl-[acyl-carrier protein] reductase: GCM10025863_07280.
* Octanoyl-[acp] + Malonyl-[acyl-carrier protein] => 3-Oxodecanoyl-[acp]. Octanoyl-[acp] + Malonyl-[acyl-carrier protein] <=> 3-Oxodecanoyl-[acp] + CO2 + Acyl-carrier protein (R04960, EC 2.3.1.179). Catalysed by 3-oxoacyl-[acyl-carrier-protein] synthase II: GCM10025863_07580.
* 3-Oxodecanoyl-[acp] <=> (3R)-3-Hydroxydecanoyl-[acyl-carrier protein]. (3R)-3-Hydroxydecanoyl-[acyl-carrier protein] + NADP+ <=> 3-Oxodecanoyl-[acp] + NADPH (R04534, EC 1.1.1.100). Catalysed by 3-oxoacyl-[acyl-carrier protein] reductase: GCM10025863_07280.
* Decanoyl-[acp] + Malonyl-[acyl-carrier protein] => 3-Oxododecanoyl-[acp]. Decanoyl-[acp] + Malonyl-[acyl-carrier protein] <=> 3-Oxododecanoyl-[acp] + CO2 + Acyl-carrier protein (R04963, EC 2.3.1.179). Catalysed by 3-oxoacyl-[acyl-carrier-protein] synthase II: GCM10025863_07580.
* 3-Oxododecanoyl-[acp] <=> (3R)-3-Hydroxydodecanoyl-[acyl-carrier protein]. (3R)-3-Hydroxydodecanoyl-[acyl-carrier protein] + NADP+ <=> 3-Oxododecanoyl-[acp] + NADPH + H+ (R04964, EC 1.1.1.100). Catalysed by 3-oxoacyl-[acyl-carrier protein] reductase: GCM10025863_07280.
* Dodecanoyl-[acyl-carrier protein] + Malonyl-[acyl-carrier protein] => 3-Oxotetradecanoyl-[acp]. Dodecanoyl-[acyl-carrier protein] + Malonyl-[acyl-carrier protein] <=> 3-Oxotetradecanoyl-[acp] + CO2 + Acyl-carrier protein (R04726, EC 2.3.1.179). Catalysed by 3-oxoacyl-[acyl-carrier-protein] synthase II: GCM10025863_07580.
* 3-Oxotetradecanoyl-[acp] <=> (3R)-3-Hydroxytetradecanoyl-[acyl-carrier protein]. (3R)-3-Hydroxytetradecanoyl-[acyl-carrier protein] + NADP+ <=> 3-Oxotetradecanoyl-[acp] + NADPH + H+ (R04566, EC 1.1.1.100). Catalysed by 3-oxoacyl-[acyl-carrier protein] reductase: GCM10025863_07280.
* Tetradecanoyl-[acp] + Malonyl-[acyl-carrier protein] => 3-Oxohexadecanoyl-[acp]. Tetradecanoyl-[acp] + Malonyl-[acyl-carrier protein] <=> 3-Oxohexadecanoyl-[acp] + CO2 + Acyl-carrier protein (R04968, EC 2.3.1.179). Catalysed by 3-oxoacyl-[acyl-carrier-protein] synthase II: GCM10025863_07580.
* 3-Oxohexadecanoyl-[acp] <=> (3R)-3-Hydroxypalmitoyl-[acyl-carrier protein]. (3R)-3-Hydroxypalmitoyl-[acyl-carrier protein] + NADP+ <=> 3-Oxohexadecanoyl-[acp] + NADPH + H+ (R04543, EC 1.1.1.100). Catalysed by 3-oxoacyl-[acyl-carrier protein] reductase: GCM10025863_07280.
* Hexadecanoic acid => Palmitoyl-CoA. ATP + Hexadecanoic acid + CoA <=> AMP + Palmitoyl-CoA + Diphosphate (R01280, EC 6.2.1.3). Catalysed by long-chain-fatty-acid---CoA ligase: GCM10025863_04970, GCM10025863_10050.
* Acyl-[acyl-carrier protein] + Malonyl-[acyl-carrier protein] => 3-Oxoacyl-[acyl-carrier protein]. Acyl-[acyl-carrier protein] + Malonyl-[acyl-carrier protein] <=> 3-Oxoacyl-[acyl-carrier protein] + CO2 + Acyl-carrier protein (R02768, EC 2.3.1.179). Catalysed by 3-oxoacyl-[acyl-carrier-protein] synthase II: GCM10025863_07580.
* 3-Oxoacyl-[acyl-carrier protein] <=> (3R)-3-Hydroxyacyl-[acyl-carrier protein]. (3R)-3-Hydroxyacyl-[acyl-carrier protein] + NADP+ <=> 3-Oxoacyl-[acyl-carrier protein] + NADPH + H+ (R02767, EC 1.1.1.100). Catalysed by 3-oxoacyl-[acyl-carrier protein] reductase: GCM10025863_07280.
* Hexadecanoyl-[acp] + Malonyl-[acyl-carrier protein] => 3-Oxostearoyl-[acp]. Hexadecanoyl-[acp] + Malonyl-[acyl-carrier protein] <=> 3-Oxostearoyl-[acp] + Acyl-carrier protein + CO2 (R07762, EC 2.3.1.179). Catalysed by 3-oxoacyl-[acyl-carrier-protein] synthase II: GCM10025863_07580.
* 3-Oxostearoyl-[acp] <=> (3R)-3-Hydroxyoctadecanoyl-[acyl-carrier protein]. 3-Oxostearoyl-[acp] + NADPH + H+ <=> (3R)-3-Hydroxyoctadecanoyl-[acyl-carrier protein] + NADP+ (R07763, EC 1.1.1.100). Catalysed by 3-oxoacyl-[acyl-carrier protein] reductase: GCM10025863_07280.
* Long-chain fatty acid => Long-chain acyl-CoA. ATP + Long-chain fatty acid + CoA <=> AMP + Diphosphate + Long-chain acyl-CoA (R00390, EC 6.2.1.3). Catalysed by long-chain-fatty-acid---CoA ligase: GCM10025863_04970, GCM10025863_10050.

[Other genes on the map]
* acpP (GCM10025863_07590): acyl carrier protein [K02078]

[Modules complete in this genome]
* beta-Oxidation, acyl-CoA synthesis (M00086)
